Benzoate degradation - Priestia megaterium QM B1551
KEGG pathway bmq00362
Organism: Priestia megaterium QM B1551 (Prokaryotes > Bacteria > Bacilli > Priestia)
Derived from the reference map by orthology, which does not show that the pathway is active here.
Class: Metabolism > Xenobiotics biodegradation and metabolism

[Reactions]
  Catechol => 2-Hydroxymuconate semialdehyde. Catechol + Oxygen <=> 2-Hydroxymuconate semialdehyde (R00816, EC 1.13.11.2). Catalysed by catechol 2,3-dioxygenase: BMQ_3977.
  2-Hydroxy-2,4-pentadienoate => 4-Hydroxy-2-oxopentanoate. 2-Hydroxy-2,4-pentadienoate + H2O <=> 4-Hydroxy-2-oxopentanoate (R02601, EC 4.2.1.80). Catalysed by 2-keto-4-pentenoate hydratase: BMQ_3589.
  4-Hydroxy-2-oxopentanoate => Acetaldehyde + Pyruvate. Acetaldehyde + Pyruvate <=> 4-Hydroxy-2-oxopentanoate (R00750, EC 4.1.3.39). Catalysed by 4-hydroxy 2-oxovalerate aldolase: BMQ_1728, dmpG (BMQ_3587).
  Acetaldehyde <=> Acetyl-CoA. Acetaldehyde + CoA + NAD+ <=> Acetyl-CoA + NADH + H+ (R00228, EC 1.2.1.10). Catalysed by acetaldehyde dehydrogenase: mhpF (BMQ_3588).
  2-Hydroxymuconate semialdehyde => 2-Hydroxymuconate. 2-Hydroxymuconate semialdehyde + NAD+ + H2O <=> 2-Hydroxymuconate + NADH + H+ (R02762, EC 1.2.1.85). Catalysed by aminomuconate-semialdehyde/2-hydroxymuconate-6-semialdehyde dehydrogenase: BMQ_3590.
  2-Hydroxymuconate <=> gamma-Oxalocrotonate (R03966, EC 5.3.2.6). Catalysed by 4-oxalocrotonate tautomerase: BMQ_3585, BMQ_5196.
  gamma-Oxalocrotonate => 2-Hydroxy-2,4-pentadienoate. gamma-Oxalocrotonate <=> 2-Hydroxy-2,4-pentadienoate + CO2 (R02602, EC 4.1.1.77). Catalysed by 2-oxo-3-hexenedioate decarboxylase: BMQ_3586.
  3-Oxoadipyl-CoA => Succinyl-CoA + Acetyl-CoA. Succinyl-CoA + Acetyl-CoA <=> CoA + 3-Oxoadipyl-CoA (R00829, EC 2.3.1.16). Catalysed by acetyl-CoA acyltransferase: fadA (BMQ_5006).
  2-Carboxy-2,5-dihydro-5-oxofuran-2-acetate <=> 2-Oxo-2,3-dihydrofuran-5-acetate. 2-Carboxy-2,5-dihydro-5-oxofuran-2-acetate <=> 2-Oxo-2,3-dihydrofuran-5-acetate + CO2 (R03470, EC 4.1.1.44). Catalysed by 4-carboxymuconolactone decarboxylase: BMQ_3599, BMQ_3614, BMQ_3661.
  Parapyruvate => Pyruvate. Parapyruvate <=> 2 Pyruvate (R00008, EC 4.1.3.17). Catalysed by 4-hydroxy-4-methyl-2-oxoglutarate aldolase: BMQ_2292.
  3-Hydroxypimeloyl-CoA => 3-Oxopimeloyl-CoA. 3-Hydroxypimeloyl-CoA + NAD+ <=> 3-Oxopimeloyl-CoA + NADH + H+ (R05305, EC 1.1.1.35). Catalysed by 3-hydroxyacyl-CoA dehydrogenase: fadN (BMQ_5007).
  3-Oxopimeloyl-CoA => Glutaryl-CoA. 3-Oxopimeloyl-CoA + CoA <=> Glutaryl-CoA + Acetyl-CoA (R05586, EC 2.3.1.16). Catalysed by acetyl-CoA acyltransferase: fadA.
  Crotonoyl-CoA => (S)-3-Hydroxybutanoyl-CoA. (S)-3-Hydroxybutanoyl-CoA <=> Crotonoyl-CoA + H2O (R03026, EC 4.2.1.17). Catalysed by enoyl-CoA hydratase: fadB (BMQ_4732).
  (S)-3-Hydroxybutanoyl-CoA => Acetoacetyl-CoA. (S)-3-Hydroxybutanoyl-CoA + NADP+ <=> Acetoacetyl-CoA + NADPH + H+ (R01976, EC 1.1.1.157). Catalysed by 3-hydroxybutyryl-CoA dehydrogenase: BMQ_2357, mmgB (BMQ_5184).
  Acetoacetyl-CoA => Acetyl-CoA. 2 Acetyl-CoA <=> CoA + Acetoacetyl-CoA (R00238, EC 2.3.1.16, 2.3.1.9). Catalysed by acetyl-CoA C-acetyltransferase: BMQ_2371, BMQ_2497, BMQ_4407, mmgA (BMQ_5185); acetyl-CoA acyltransferase: fadA.
  4-Carboxy-4-hydroxy-2-oxoadipate <=> Oxaloacetate + Pyruvate (R00350, EC 4.1.3.17). Catalysed by 4-hydroxy-4-methyl-2-oxoglutarate aldolase: BMQ_2292.
  3-Sulfocatechol => 2-Hydroxymuconate. 3-Sulfocatechol + Oxygen + H2O <=> 2-Hydroxymuconate + Sulfite (R07795, EC 1.13.11.2). Catalysed by catechol 2,3-dioxygenase: BMQ_3977.

[Compounds on the reference map, across all species]
Pyruvate; Acetyl-CoA; Oxaloacetate; Acetaldehyde; Catechol; Succinyl-CoA; Phenol; 4-Hydroxybenzoate; Benzoate; 2,3-Dihydroxybenzoate; 3,4-Dihydroxybenzoate; Acetoacetyl-CoA; Benzoyl-CoA; Glutaryl-CoA; Hydroquinone; 3-Hydroxybenzoate; 2-Hydroxy-2,4-pentadienoate; 2,5-Dihydroxybenzoate; 2-Hydroxymuconate semialdehyde; 3-Oxoadipate; Crotonoyl-CoA; Pimeloyl-CoA; (S)-3-Hydroxybutanoyl-CoA; 3-Carboxy-cis,cis-muconate; 2-Carboxy-2,5-dihydro-5-oxofuran-2-acetate; Benzene; Resorcinol; 2-Maleylacetate; 3-Oxoadipyl-CoA; Glutaconyl-1-CoA; cis,cis-Muconate; 2-Hydroxymuconate; 4-Methoxybenzoate; Benzene-1,2,4-triol; 4-Hydroxybenzoyl-CoA; gamma-Oxalocrotonate; 2-Oxo-2,3-dihydrofuran-5-acetate; 4-Hydroxy-2-oxopentanoate; 2-Pyrone-4,6-dicarboxylate; 3-Hydroxy-cis,cis-muconate; cis-1,2-Dihydrobenzene-1,2-diol; 4-Carboxy-4-hydroxy-2-oxoadipate; (1E,3E)-4-Hydroxybuta-1,3-diene-1,2,4-tricarboxylate; (1E)-4-Oxobut-1-ene-1,2,4-tricarboxylate; 3-Carboxy-2-hydroxymuconate semialdehyde; 4-Carboxy-2-hydroxymuconate semialdehyde; 3-Carboxy-2,5-dihydro-5-oxofuran-2-acetate; 2-Hydroxy-2-hydropyrone-4,6-dicarboxylate; Parapyruvate; 4-Methylene-2-oxoglutarate; (1R,6S)-1,6-Dihydroxycyclohexa-2,4-diene-1-carboxylate; Cyclohexa-1,5-diene-1-carbonyl-CoA; 2-Aminobenzenesulfonate; 3-Sulfocatechol; 3-Hydroxypimeloyl-CoA; 3-Oxopimeloyl-CoA; 6-Carboxyhex-2-enoyl-CoA; 6-Hydroxycyclohex-1-ene-1-carbonyl-CoA; Cyclohexa-2,5-diene-1-carbonyl-CoA; Cyclohexa-1,4-diene-1-carbonyl-CoA; Cyclohex-1-ene-1-carbonyl-CoA; 2-Hydroxycyclohexane-1-carbonyl-CoA; 2-Oxocyclohexane-1-carbonyl-CoA; 6-Oxocyclohex-1-ene-1-carbonyl-CoA; Cyclohexane-1-carboxylate; Cyclohexane-1-carbonyl-CoA; (S)-5-Oxo-2,5-dihydrofuran-2-acetate; 2,6-Dihydroxybenzoate

[Modules complete in this genome]
  Catechol meta-cleavage, catechol => acetyl-CoA / 4-methylcatechol => propanoyl-CoA (M00569)
